Pathway: Glycine, serine and threonine metabolism - Vibrio ruber
KEGG pathway vru00260
Organism: Vibrio ruber (Prokaryotes > Bacteria > other Gammaproteobacteria > Vibrio)
Genes are placed on KEGG's reference pathway by orthology. The organism may not use every step.
Class: Metabolism > Amino acid metabolism

Betaine degradation, bacteria, betaine => pyruvate (module M00975, complete in this genome):
(1) Betaine => N,N-Dimethylglycine. Betaine + NADH + H+ + Oxygen <=> N,N-Dimethylglycine + NAD+ + Formaldehyde + H2O (R13016, EC 1.14.13.251). Catalysed by glycine betaine monooxygenase A: RND59_13120; glycine betaine monooxygenase B: RND59_13125.
(2) N,N-Dimethylglycine => Sarcosine. N,N-Dimethylglycine + 2 Oxidized ferredoxin + H2O <=> Sarcosine + Formaldehyde + 2 Reduced ferredoxin + 2 H+ (R13028, EC 1.5.7.3). Catalysed by N,N-dimethylglycine/sarcosine dehydrogenase: dgcA (RND59_13090); N,N-dimethylglycine/sarcosine dehydrogenase ferredoxin subunit: RND59_13095; N,N-dimethylglycine/sarcosine catabolism electron transfer flavoprotein subunit alpha: RND59_13100; N,N-dimethylglycine/sarcosine catabolism electron transfer flavoprotein subunit beta: RND59_13105.
(3) Sarcosine => Glycine. Sarcosine + H2O + Oxygen <=> Glycine + Formaldehyde + Hydrogen peroxide (R00610, EC 1.5.3.1). Catalysed by sarcosine oxidase, subunit alpha: RND59_13055; sarcosine oxidase, subunit beta: RND59_13045; sarcosine oxidase, subunit delta: RND59_13050; sarcosine oxidase, subunit gamma: RND59_13060. Alternatively: Sarcosine + Tetrahydrofolate + Oxygen <=> Glycine + 5,10-Methylenetetrahydrofolate + Hydrogen peroxide (R12967, EC 1.5.3.24). Catalysed by sarcosine oxidase, subunit alpha: RND59_13055; sarcosine oxidase, subunit beta: RND59_13045; sarcosine oxidase, subunit delta: RND59_13050; sarcosine oxidase, subunit gamma: RND59_13060. Alternatively: Sarcosine + 2 Oxidized ferredoxin + H2O <=> Glycine + Formaldehyde + 2 Reduced ferredoxin + 2 H+ (R13029, EC 1.5.7.3). Catalysed by N,N-dimethylglycine/sarcosine dehydrogenase: dgcA; N,N-dimethylglycine/sarcosine dehydrogenase ferredoxin subunit: RND59_13095; N,N-dimethylglycine/sarcosine catabolism electron transfer flavoprotein subunit alpha: RND59_13100; N,N-dimethylglycine/sarcosine catabolism electron transfer flavoprotein subunit beta: RND59_13105.
(4) Glycine <=> L-Serine. 5,10-Methylenetetrahydrofolate + Glycine + H2O <=> Tetrahydrofolate + L-Serine (R00945, EC 2.1.2.1). Catalysed by glycine hydroxymethyltransferase: glyA (RND59_01440), glyA (RND59_13040).
(5) L-Serine => Pyruvate. L-Serine <=> Pyruvate + Ammonia (R00220, EC 4.3.1.17, 4.3.1.19). Catalysed by L-serine dehydratase: RND59_13070, RND59_13135; threonine dehydratase: ilvA (RND59_06030).

Threonine biosynthesis, aspartate => homoserine => threonine (module M00018, complete in this genome):
(1) L-Aspartate => 4-Phospho-L-aspartate. ATP + L-Aspartate <=> ADP + 4-Phospho-L-aspartate (R00480, EC 2.7.2.4). Catalysed by aspartate kinase: RND59_17235, lysC (RND59_08175), RND59_09330; bifunctional aspartokinase / homoserine dehydrogenase 1: thrA (RND59_09795); bifunctional aspartokinase / homoserine dehydrogenase 2: RND59_04845.
(2) 4-Phospho-L-aspartate => L-Aspartate 4-semialdehyde. L-Aspartate 4-semialdehyde + Orthophosphate + NADP+ <=> 4-Phospho-L-aspartate + NADPH + H+ (R02291, EC 1.2.1.11). Catalysed by aspartate-semialdehyde dehydrogenase: RND59_10990, asd (RND59_11555).
(3) L-Aspartate 4-semialdehyde <=> L-Homoserine. L-Homoserine + NAD+ <=> L-Aspartate 4-semialdehyde + NADH + H+ (R01773, EC 1.1.1.3). Catalysed by bifunctional aspartokinase / homoserine dehydrogenase 1: thrA; bifunctional aspartokinase / homoserine dehydrogenase 2: RND59_04845. Alternatively: L-Homoserine + NADP+ <=> L-Aspartate 4-semialdehyde + NADPH + H+ (R01775, EC 1.1.1.3). Catalysed by bifunctional aspartokinase / homoserine dehydrogenase 1: thrA; bifunctional aspartokinase / homoserine dehydrogenase 2: RND59_04845.
(4) L-Homoserine => O-Phospho-L-homoserine. ATP + L-Homoserine <=> ADP + O-Phospho-L-homoserine (R01771, EC 2.7.1.39). Catalysed by homoserine kinase: thrB (RND59_09800).
(5) O-Phospho-L-homoserine => L-Threonine. O-Phospho-L-homoserine + H2O <=> L-Threonine + Orthophosphate (R01466, EC 4.2.3.1). Catalysed by threonine synthase: thrC (RND59_09805).

Ectoine biosynthesis, aspartate => ectoine (module M00033, complete in this genome):
(1) L-Aspartate => 4-Phospho-L-aspartate. Reaction R00480 (RND59_17235, lysC, RND59_09330, thrA, RND59_04845), as in step 1 of module M00018.
(2) 4-Phospho-L-aspartate => L-Aspartate 4-semialdehyde. Reaction R02291 (RND59_10990, asd), as in step 2 of module M00018.
(3) L-Aspartate 4-semialdehyde => L-2,4-Diaminobutanoate. L-Glutamate + L-Aspartate 4-semialdehyde <=> 2-Oxoglutarate + L-2,4-Diaminobutanoate (R06977, EC 2.6.1.76). Catalysed by diaminobutyrate-2-oxoglutarate transaminase: RND59_14155, ectB (RND59_17245).
(4) L-2,4-Diaminobutanoate => N(gamma)-Acetyldiaminobutyrate. L-2,4-Diaminobutanoate + Acetyl-CoA <=> N(gamma)-Acetyldiaminobutyrate + CoA (R06978, EC 2.3.1.178). Catalysed by L-2,4-diaminobutyric acid acetyltransferase: ectA (RND59_17250).
(5) N(gamma)-Acetyldiaminobutyrate => Ectoine. N(gamma)-Acetyldiaminobutyrate <=> H2O + Ectoine (R06979, EC 4.2.1.108). Catalysed by L-ectoine synthase: RND59_17240.

Serine biosynthesis, glycerate-3P => serine (module M00020, complete in this genome):
(1) 3-Phospho-D-glycerate <=> 3-Phosphonooxypyruvate. 3-Phospho-D-glycerate + NAD+ <=> 3-Phosphonooxypyruvate + NADH + H+ (R01513, EC 1.1.1.95). Catalysed by D-3-phosphoglycerate dehydrogenase / 2-oxoglutarate reductase: RND59_19140, serA (RND59_03715).
(2) 3-Phosphonooxypyruvate <=> O-Phospho-L-serine. O-Phospho-L-serine + 2-Oxoglutarate <=> 3-Phosphonooxypyruvate + L-Glutamate (R04173, EC 2.6.1.52). Catalysed by phosphoserine aminotransferase: serC (RND59_14600).
(3) O-Phospho-L-serine => L-Serine. O-Phospho-L-serine + H2O <=> L-Serine + Orthophosphate (R00582, EC 3.1.3.3). Catalysed by phosphoserine phosphatase: RND59_14025, serB (RND59_09875).

Betaine biosynthesis, choline => betaine (module M00555, complete in this genome):
(1) Choline => Betaine aldehyde. Choline + Acceptor <=> Betaine aldehyde + Reduced acceptor (R01025, EC 1.1.99.1). Catalysed by choline dehydrogenase: betA (RND59_06400).
(2) Betaine aldehyde => Betaine. Betaine aldehyde + NAD+ + H2O <=> Betaine + NADH + 2 H+ (R02565, EC 1.2.1.8). Catalysed by betaine-aldehyde dehydrogenase: betB (RND59_06405). Alternatively: Betaine aldehyde + NADP+ + H2O <=> Betaine + NADPH + 2 H+ (R02566, EC 1.2.1.8). Catalysed by betaine-aldehyde dehydrogenase: betB.

Glycine cleavage system (module M00621, complete in this genome):
(1) Glycine + Lipoylprotein <=> [Protein]-S8-aminomethyldihydrolipoyllysine + CO2 (R03425, EC 1.4.4.2). Catalysed by glycine cleavage system P protein (glycine dehydrogenase): gcvP (RND59_16110).
(2) [Protein]-S8-aminomethyldihydrolipoyllysine + Tetrahydrofolate <=> Dihydrolipoylprotein + 5,10-Methylenetetrahydrofolate + Ammonia (R04125, EC 2.1.2.10). Catalysed by glycine cleavage system T protein (aminomethyltransferase): gcvT (RND59_16095).
(3) Dihydrolipoylprotein => Lipoylprotein. Dihydrolipoylprotein + NAD+ <=> Lipoylprotein + NADH + H+ (R03815, EC 1.8.1.4). Catalysed by dihydrolipoyl dehydrogenase: lpdA (RND59_03365).
(4) From the substrate of step 2: Glycine + Tetrahydrofolate => Ammonia + 5,10-Methylenetetrahydrofolate. Glycine + Tetrahydrofolate + NAD+ <=> 5,10-Methylenetetrahydrofolate + Ammonia + CO2 + NADH + H+ (R01221, EC 1.4.1.27). Catalysed by glycine cleavage system P protein (glycine dehydrogenase): gcvP; dihydrolipoyl dehydrogenase: lpdA; glycine cleavage system T protein (aminomethyltransferase): gcvT; glycine cleavage system H protein: gcvH (RND59_16105).

Further reactions:
  Glycine <=> L-2-Amino-3-oxobutanoic acid. Acetyl-CoA + Glycine <=> CoA + L-2-Amino-3-oxobutanoic acid (R00371, EC 2.3.1.29). Catalysed by glycine C-acetyltransferase: RND59_20475.
  Glycine <=> Glyoxylate. Glycine + 2-Oxoglutarate <=> Glyoxylate + L-Glutamate (R00372, EC 2.6.1.44). Catalysed by alanine-glyoxylate transaminase / serine-glyoxylate transaminase / serine-pyruvate transaminase: RND59_08170.
  Glycine => Guanidinoacetate. L-Arginine + Glycine <=> L-Ornithine + Guanidinoacetate (R00565, EC 2.1.4.1). Catalysed by glycine amidinotransferase: RND59_19590.
  L-Threonine => 2-Oxobutanoate. L-Threonine <=> 2-Oxobutanoate + Ammonia (R00996, EC 4.3.1.19). Catalysed by threonine dehydratase: ilvA.
  L-Threonine => L-2-Amino-3-oxobutanoic acid. L-Threonine + NAD+ <=> L-2-Amino-3-oxobutanoic acid + NADH + H+ (R01465, EC 1.1.1.103). Catalysed by threonine 3-dehydrogenase: tdh (RND59_20470).
  L-Serine <=> Hydroxypyruvate. L-Serine + Pyruvate <=> Hydroxypyruvate + L-Alanine (R00585, EC 2.6.1.51). Catalysed by alanine-glyoxylate transaminase / serine-glyoxylate transaminase / serine-pyruvate transaminase: RND59_08170.
  L-Serine <=> Glycine. L-Serine + Glyoxylate <=> Hydroxypyruvate + Glycine (R00588, EC 2.6.1.45). Catalysed by alanine-glyoxylate transaminase / serine-glyoxylate transaminase / serine-pyruvate transaminase: RND59_08170.
  L-Serine <=> D-Serine (R00589, EC 5.1.1.10). Catalysed by amino-acid racemase: RND59_17590.
  D-Serine <=> Pyruvate. D-Serine <=> Pyruvate + Ammonia (R00221, EC 4.3.1.18). Catalysed by D-serine dehydratase: RND59_14940.
  L-Serine => Phosphatidylserine. CDP-diacylglycerol + L-Serine <=> CMP + Phosphatidylserine (R01800, EC 2.7.8.8). Catalysed by CDP-diacylglycerol---serine O-phosphatidyltransferase: pssA (RND59_07625).
  L-Serine => L-Tryptophan. L-Serine + Indoleglycerol phosphate <=> L-Tryptophan + D-Glyceraldehyde 3-phosphate + H2O (R02722, EC 4.2.1.20). Catalysed by tryptophan synthase alpha chain: trpA (RND59_14515); tryptophan synthase beta chain: trpB (RND59_14510).
  D-Glycerate <=> Hydroxypyruvate. D-Glycerate + NAD+ <=> Hydroxypyruvate + NADH + H+ (R01388, EC 1.1.1.29). Catalysed by glycerate dehydrogenase: RND59_03890.
  D-Glycerate => 2-Phospho-D-glycerate. D-Glycerate + ATP <=> 2-Phospho-D-glycerate + ADP (R08572, EC 2.7.1.165). Catalysed by glycerate 2-kinase: RND59_19525.
  2-Phospho-D-glycerate <=> 3-Phospho-D-glycerate (R01518, EC 5.4.2.12). Catalysed by 2,3-bisphosphoglycerate-independent phosphoglycerate mutase: gpmM (RND59_07740).

Modules complete in this genome:
  Serine biosynthesis, glycerate-3P => serine (M00020)
  Ectoine biosynthesis, aspartate => ectoine (M00033)
  Threonine biosynthesis, aspartate => homoserine => threonine (M00018)
  Betaine biosynthesis, choline => betaine (M00555)
  Glycine cleavage system (M00621)
  Betaine degradation, bacteria, betaine => pyruvate (M00975)
